Other types of O-glycan biosynthesis in Ciona intestinalis
Subsystem of Path2Models BMID000000140496, a genome-scale metabolic model of Ciona intestinalis. It holds 10 reactions and 12 genes.
The model assigns no subsystems; reactions are grouped by the KEGG pathway of their KEGG reaction, so a group may be only a fragment of its pathway. Arrows are two-way because the pipeline did not curate directions.

1. UDPglucose:5-(D-galactosyloxy)-L-lysine-procollagen D-glucosyltransferase, EC 2.4.1.66
   UDP + 1,2-D-Glucosyl-5-D-(galactosyloxy)-L-lysine-procollagen <-> procollagen 5-(D-galactosyloxy)-L-lysine + UDP-D-glucose(2-)  (intracellular)
   Genes: LOC100178986

2. UDPgalactose:procollagen-5-hydroxy-L-lysine D-galactosyltransferase, EC 2.4.1.50
   H(+) + UDP + procollagen 5-(D-galactosyloxy)-L-lysine <-> UDP-alpha-D-galactose + a [procollagen]-5-hydroxy-L-lysine  (intracellular)
   Genes: LOC100178986 or 100183994

3. MNXR61089_i, EC 2.4.1.-
   UDP + MNXM7897 <-> UDP-alpha-D-galactose + MNXM9275  (intracellular)
   Genes: LOC100175041

4. UDP-D-GlcNAc:O-L-fucosylpeptide 3-beta-N-acetyl-D-glucosaminyltransferase, EC 2.4.1.222
   UDP + MNXM9275 <-> UDP-N-acetyl-alpha-D-glucosamine(2-) + MNXM7901  (intracellular)
   Genes: LOC778622

5. MNXR61099_i, EC 2.4.1.-
   UDP-D-glucose(2-) + MNXM7901 <-> MNXM13367 + UDP  (intracellular)
   Genes: LOC100184083

6. GDP-beta-L-fucose:polypeptide O-alpha-L-fucosyltransferase, EC 2.4.1.221
   GDP-beta-L-fucose(2-) + Protein serine <-> GDP(2-) + MNXM7901  (intracellular)
   Genes: LOC100181584 or fut13

7. MNXR61094_i, EC 2.4.1.-
   UDP-N-acetyl-alpha-D-glucosamine(2-) + Protein serine <-> MNXM13377 + UDP  (intracellular)
   Genes: LOC100181206

8. MNXR60457_i, EC 2.4.1.-
   UDP + MNXM9317 <-> UDP-N-acetyl-alpha-D-glucosamine(2-) + MNXM7893  (intracellular)
   Genes: LOC100177475

9. MNXR48822_i, EC 2.4.1.109
   Dolichyl phosphate D-mannose + Protein serine <-> MNXM7893 + Dolichyl phosphate  (intracellular)
   Genes: LOC100181205 or LOC100185369

10. MNXR61098_i, EC 2.4.1.-
   UDP + MNXM9307 <-> UDP-D-glucose(2-) + Protein serine  (intracellular)
   Genes: LOC100184131